DISC1: predicted functional interactions
Reactome functional interaction network. Organism: Homo sapiens.

- DISC1 has a predicted functional interaction (classifier score) with CCDC141 (0.93), DRD2 (0.92), GSK3B (0.92), IMMT (0.91), OLFM1 (0.91).